Nicotinate and nicotinamide metabolism - Sphaerochaeta associata
KEGG pathway sass00760
Organism: Sphaerochaeta associata (Prokaryotes > Bacteria > Spirochaetota > Sphaerochaeta)
Genes are placed on KEGG's reference pathway by orthology. The organism may not use every step.
Class: Metabolism > Metabolism of cofactors and vitamins

## Reactions
* Nicotinate D-ribonucleotide <=> Deamino-NAD+. ATP + Nicotinate D-ribonucleotide <=> Diphosphate + Deamino-NAD+ (R03005, EC 2.7.7.18). Catalysed by nicotinate-nucleotide adenylyltransferase: nadD (MUG09_10590).
* Deamino-NAD+ => NAD+. ATP + Deamino-NAD+ + L-Glutamine + H2O <=> AMP + Diphosphate + NAD+ + L-Glutamate (R00257, EC 6.3.5.1). Catalysed by NAD+ synthase (glutamine-hydrolysing): MUG09_04685.
* Nicotinate D-ribonucleotide <=> Nicotinate. Nicotinate D-ribonucleotide + Diphosphate + ADP + Orthophosphate <=> Nicotinate + 5-Phospho-alpha-D-ribose 1-diphosphate + ATP + H2O + H+ (R01724, EC 6.3.4.21). Catalysed by nicotinate phosphoribosyltransferase: MUG09_09955.
* Nicotinate D-ribonucleotide => Nicotinate D-ribonucleoside. Nicotinate D-ribonucleotide + H2O <=> Nicotinate D-ribonucleoside + Orthophosphate (R03346, EC 3.1.3.5). Catalysed by 5'/3'-nucleotidase: surE (MUG09_14960).
* Nicotinate D-ribonucleoside <=> Nicotinate. Nicotinate D-ribonucleoside + Orthophosphate <=> Nicotinate + alpha-D-Ribose 1-phosphate + H+ (R02295, EC 2.4.2.1). Catalysed by purine-nucleoside phosphorylase: MUG09_16035; purine-nucleoside phosphorylase: deoD (MUG09_05305), deoD (MUG09_07030).
* Nicotinamide D-ribonucleotide <=> NAD+. ATP + Nicotinamide D-ribonucleotide <=> Diphosphate + NAD+ (R00137, EC 2.7.7.18). Catalysed by nicotinate-nucleotide adenylyltransferase: nadD.
* NAD+ => NADP+. ATP + NAD+ <=> ADP + NADP+ (R00104, EC 2.7.1.23). Catalysed by NAD+ kinase: MUG09_07010.
* NAD+ => Nicotinamide. NAD+ + Histone N6-acetyl-L-lysine + H2O <=> Nicotinamide + Histone-L-lysine + O-Acetyl-ADP-ribose + H+ (R10633, EC 2.3.1.286). Catalysed by NAD-dependent protein deacetylase/lipoamidase: MUG09_07880.
* NAD+ => Nicotinamide. NAD+ + Protein N6-acetyl-L-lysine + H2O <=> Nicotinamide + Protein lysine + O-Acetyl-ADP-ribose + H+ (R10634, EC 2.3.1.286). Catalysed by NAD-dependent protein deacetylase/lipoamidase: MUG09_07880.
* Nicotinamide D-ribonucleotide => Nicotinamide-beta-riboside. Nicotinamide D-ribonucleotide + H2O <=> Nicotinamide-beta-riboside + Orthophosphate (R02323, EC 3.1.3.5). Catalysed by 5'/3'-nucleotidase: surE.
* Nicotinamide-beta-riboside <=> Nicotinamide. Nicotinamide-beta-riboside + Orthophosphate <=> Nicotinamide + alpha-D-Ribose 1-phosphate (R02294, EC 2.4.2.1). Catalysed by purine-nucleoside phosphorylase: MUG09_16035; purine-nucleoside phosphorylase: deoD.
